A KEGG organism pathway
Organism: Aliivibrio salmonicida (Prokaryotes > Bacteria > other Gammaproteobacteria > Aliivibrio)
Genes are placed on KEGG's reference pathway by orthology. The organism may not use every step.

[Reactions]
UDP-alpha-D-galactose <=> UDP-glucose. UDP-glucose <=> UDP-alpha-D-galactose (R00291, EC 5.1.3.2). Catalysed by UDP-glucose 4-epimerase: gne (VSAL_I3049).
D-Tagatose 6-phosphate <=> D-Tagatose 1,6-bisphosphate. D-Tagatose 6-phosphate + ATP <=> D-Tagatose 1,6-bisphosphate + ADP (R03236, EC 2.7.1.11). Catalysed by 6-phosphofructokinase 1: pfkA (VSAL_I2794).
D-Tagatose 6-phosphate <=> D-Tagatose 1,6-bisphosphate. CTP + D-Tagatose 6-phosphate <=> CDP + D-Tagatose 1,6-bisphosphate (R03237, EC 2.7.1.11). Catalysed by 6-phosphofructokinase 1: pfkA.
D-Tagatose 6-phosphate <=> D-Tagatose 1,6-bisphosphate. UTP + D-Tagatose 6-phosphate <=> UDP + D-Tagatose 1,6-bisphosphate (R03238, EC 2.7.1.11). Catalysed by 6-phosphofructokinase 1: pfkA.
D-Tagatose 6-phosphate <=> D-Tagatose 1,6-bisphosphate. ITP + D-Tagatose 6-phosphate <=> IDP + D-Tagatose 1,6-bisphosphate (R03239, EC 2.7.1.11). Catalysed by 6-phosphofructokinase 1: pfkA.
alpha-D-Galactosyl-(1->3)-1D-myo-inositol <=> D-Galactose + myo-Inositol. alpha-D-Galactosyl-(1->3)-1D-myo-inositol + H2O <=> myo-Inositol + D-Galactose (R01194, EC 3.2.1.22). Catalysed by alpha-galactosidase: VSAL_II0770.
Raffinose => Sucrose. Raffinose + H2O <=> D-Galactose + Sucrose (R01103, EC 3.2.1.22). Catalysed by alpha-galactosidase: VSAL_II0770.
Melibiose => D-Galactose + D-Glucose. Melibiose + H2O <=> D-Galactose + D-Glucose (R01101, EC 3.2.1.22). Catalysed by alpha-galactosidase: VSAL_II0770.
Stachyose => D-Galactose + Raffinose. Stachyose + H2O <=> Raffinose + D-Galactose (R03634, EC 3.2.1.22). Catalysed by alpha-galactosidase: VSAL_II0770.
D-Gal alpha 1->6D-Gal alpha 1->6D-Glucose => Melibiose + D-Galactose. D-Gal alpha 1->6D-Gal alpha 1->6D-Glucose + H2O <=> D-Galactose + Melibiose (R05549, EC 3.2.1.22). Catalysed by alpha-galactosidase: VSAL_II0770.
D-Glucose 1-phosphate <=> UDP-glucose. UTP + D-Glucose 1-phosphate <=> Diphosphate + UDP-glucose (R00289, EC 2.7.7.9). Catalysed by UTP--glucose-1-phosphate uridylyltransferase: galU (VSAL_I0448); UTP---glucose-1-phosphate uridylyltransferase: VSAL_II0327.
D-Glucose 1-phosphate <=> alpha-D-Glucose 6-phosphate (R00959, EC 5.4.2.2). Catalysed by phosphoglucomutase: pgm (VSAL_I0839).
3-beta-D-Galactosyl-sn-glycerol <=> Glycerol + D-Galactose. 3-beta-D-Galactosyl-sn-glycerol + H2O <=> D-Galactose + Glycerol (R01104, EC 3.2.1.22). Catalysed by alpha-galactosidase: VSAL_II0770.
Epimelibiose <=> D-Mannose + D-Galactose. Epimelibiose + H2O <=> D-Mannose + D-Galactose (R01329, EC 3.2.1.22). Catalysed by alpha-galactosidase: VSAL_II0770.
Melibiitol <=> D-Sorbitol + D-Galactose. Melibiitol + H2O <=> D-Sorbitol + D-Galactose (R02926, EC 3.2.1.22). Catalysed by alpha-galactosidase: VSAL_II0770.

This pathway is Galactose metabolism - Aliivibrio salmonicida.
KEGG pathway vsa00052
Class: Metabolism > Carbohydrate metabolism
